One subsystem of 16bestgem Nannochloropsis gaditana, a genome-scale metabolic model of Microchloropsis gaditana: 3 reactions and 6 genes.

- 2'-deoxyadenosine + H2O + H+ -> 2'-deoxyinosine + ammonium in the cytosol. adenosine deaminase, encoded by (Naga_100781g2) or (Naga_100106g16) or (Naga_100062g10 and Naga_100013g20) or (Naga_100062g10) or (Naga_100013g20) or (Naga_100002g158).
- 2'-deoxyinosine + phosphate <-> hypoxanthine + 2-deoxy-α-D-ribose 1-phosphate in the cytosol. Deoxyinosine:orthophosphate ribosyltransferase, encoded by Naga_100004g47.
- 2'-deoxyguanosine + phosphate <-> guanine + 2-deoxy-α-D-ribose 1-phosphate in the cytosol. Deoxyguanosine:orthophosphate ribosyltransferase, encoded by Naga_100004g47.

Genes: Naga_100781g2, Naga_100106g16, Naga_100062g10, Naga_100013g20, Naga_100002g158, Naga_100004g47

Subsystem: purine deoxyribonucleosides degradation II